Biosynthesis of unsaturated fatty acids - Georgenia sp. TF02-10
KEGG pathway gew01040
Organism: Georgenia sp. TF02-10 (Prokaryotes > Bacteria > Actinomycetota > Georgenia)
Derived from the reference map by orthology, which does not show that the pathway is active here.
Only part of this genome's gene assignments is listed here.
Class: Metabolism > Lipid metabolism

[Reactions]
(6Z,9Z,12Z,15Z,18Z,21Z)-Tetracosahexaenoyl-CoA => (2E,6Z,9Z,12Z,15Z,18Z,21Z)-Tetracosaheptaenoyl-CoA. (6Z,9Z,12Z,15Z,18Z,21Z)-Tetracosahexaenoyl-CoA + Oxygen <=> (2E,6Z,9Z,12Z,15Z,18Z,21Z)-Tetracosaheptaenoyl-CoA + Hydrogen peroxide (R07934, EC 1.3.3.6). Catalysed by acyl-CoA oxidase: MF406_17115.
(6Z,9Z,12Z,15Z,18Z)-Tetracosapentaenoyl-CoA => (2E,6Z,9Z,12Z,15Z,18Z)-Tetracosahexaenoyl-CoA. (6Z,9Z,12Z,15Z,18Z)-Tetracosapentaenoyl-CoA + Oxygen <=> (2E,6Z,9Z,12Z,15Z,18Z)-Tetracosahexaenoyl-CoA + Hydrogen peroxide (R07950, EC 1.3.3.6). Catalysed by acyl-CoA oxidase: MF406_17115.
